A KEGG organism pathway
Organism: Polaribacter vadi (Prokaryotes > Bacteria > Bacteroidota > Polaribacter)
The steps and any description are KEGG's general ones. This genome's genes are matched to them by orthology.

[Reaction sequence 1 (genes listed for only part of it)]
(1) GTP => Formamidopyrimidine nucleoside triphosphate. GTP + H2O <=> Formamidopyrimidine nucleoside triphosphate (R00428, EC 3.5.4.16). Catalysed by GTP cyclohydrolase IA: LPB03_01495.
(2) Formamidopyrimidine nucleoside triphosphate => 2,5-Diaminopyrimidine nucleoside triphosphate. Formamidopyrimidine nucleoside triphosphate + H2O <=> 2,5-Diaminopyrimidine nucleoside triphosphate + Formate (R05046, EC 3.5.4.16). Catalysed by GTP cyclohydrolase IA: LPB03_01495.
(3) 2,5-Diaminopyrimidine nucleoside triphosphate <=> 2,5-Diamino-6-(5'-triphosphoryl-3',4'-trihydroxy-2'-oxopentyl)-amino-4-oxopyrimidine (R05048, EC 3.5.4.16). Catalysed by GTP cyclohydrolase IA: LPB03_01495.
(4) 2,5-Diamino-6-(5'-triphosphoryl-3',4'-trihydroxy-2'-oxopentyl)-amino-4-oxopyrimidine => 7,8-Dihydroneopterin 3'-triphosphate. 7,8-Dihydroneopterin 3'-triphosphate + H2O <=> 2,5-Diamino-6-(5'-triphosphoryl-3',4'-trihydroxy-2'-oxopentyl)-amino-4-oxopyrimidine (R04639, EC 3.5.4.16). Catalysed by GTP cyclohydrolase IA: LPB03_01495.
(5) 7,8-Dihydroneopterin 3'-triphosphate => Dihydroneopterin phosphate. Reaction R04638. No gene is listed for this step.
(6) Dihydroneopterin phosphate => 7,8-Dihydroneopterin. Reaction R04621. No gene is listed for this step.
(7) 7,8-Dihydroneopterin => 6-(Hydroxymethyl)-7,8-dihydropterin. 7,8-Dihydroneopterin <=> Glycolaldehyde + 6-(Hydroxymethyl)-7,8-dihydropterin (R03504, EC 4.1.2.25). Catalysed by 7,8-dihydroneopterin aldolase/epimerase/oxygenase: LPB03_09135.
(8) 6-(Hydroxymethyl)-7,8-dihydropterin => 6-Hydroxymethyl-7,8-dihydropterin diphosphate. Reaction R03503. No gene is listed for this step.
(9) From the product of step 7: 6-(Hydroxymethyl)-7,8-dihydropterin => Dihydropteroate. 6-(Hydroxymethyl)-7,8-dihydropterin + 4-Aminobenzoate <=> Dihydropteroate + H2O (R03066, EC 2.5.1.15). Catalysed by dihydropteroate synthase: LPB03_06180.
(10) From the product of step 8: 6-Hydroxymethyl-7,8-dihydropterin diphosphate => Dihydropteroate. 6-Hydroxymethyl-7,8-dihydropterin diphosphate + 4-Aminobenzoate <=> Diphosphate + Dihydropteroate (R03067, EC 2.5.1.15). Catalysed by dihydropteroate synthase: LPB03_06180.
(11) Dihydropteroate => Dihydrofolate. ATP + Dihydropteroate + L-Glutamate <=> ADP + Orthophosphate + Dihydrofolate (R02237, EC 6.3.2.12, 6.3.2.17). Catalysed by dihydrofolate synthase / folylpolyglutamate synthase: LPB03_07175.
(12) Dihydrofolate <=> Tetrahydrofolate. Tetrahydrofolate + NAD+ <=> Dihydrofolate + NADH + H+ (R00936, EC 1.5.1.3). Catalysed by dihydrofolate reductase: LPB03_07450. Alternatively: Tetrahydrofolate + NADP+ <=> Dihydrofolate + NADPH + H+ (R00939, EC 1.5.1.3). Catalysed by dihydrofolate reductase: LPB03_07450.

[Reaction sequence 2 (genes listed for only part of it)]
(1) GTP => Formamidopyrimidine nucleoside triphosphate. Reaction R00428 (LPB03_01495), as in step 1 of reaction sequence 1.
(2) Formamidopyrimidine nucleoside triphosphate => 2,5-Diaminopyrimidine nucleoside triphosphate. Reaction R05046 (LPB03_01495), as in step 2 of reaction sequence 1.
(3) 2,5-Diaminopyrimidine nucleoside triphosphate => 2,5-Diamino-6-(5'-triphosphoryl-3',4'-trihydroxy-2'-oxopentyl)-amino-4-oxopyrimidine. Reaction R05048 (LPB03_01495), as in step 3 of reaction sequence 1.
(4) 2,5-Diamino-6-(5'-triphosphoryl-3',4'-trihydroxy-2'-oxopentyl)-amino-4-oxopyrimidine => 7,8-Dihydroneopterin 3'-triphosphate. Reaction R04639 (LPB03_01495), as in step 4 of reaction sequence 1.
(5) 7,8-Dihydroneopterin 3'-triphosphate => 6-Carboxy-5,6,7,8-tetrahydropterin. 7,8-Dihydroneopterin 3'-triphosphate + H2O <=> 6-Carboxy-5,6,7,8-tetrahydropterin + Acetaldehyde + Triphosphate (R09959, EC 4.1.2.50). Catalysed by 6-pyruvoyltetrahydropterin/6-carboxytetrahydropterin synthase: LPB03_04110, LPB03_12210.
(6) 6-Carboxy-5,6,7,8-tetrahydropterin => 7-Carboxy-7-carbaguanine. 6-Carboxy-5,6,7,8-tetrahydropterin <=> 7-Carboxy-7-carbaguanine + Ammonia (R10002, EC 4.3.99.3). Catalysed by 7-carboxy-7-deazaguanine synthase: LPB03_00120.
(7) 7-Carboxy-7-carbaguanine => 7-Cyano-7-carbaguanine. Reaction R09978. No gene is listed for this step.
(8) 7-Cyano-7-carbaguanine => 7-Aminomethyl-7-carbaguanine. Reaction R07605. No gene is listed for this step.

[Reaction sequence 3 (genes listed for only part of it)]
(1) GTP => (8S)-3',8-Cyclo-7,8-dihydroguanosine 5'-triphosphate. GTP + S-Adenosyl-L-methionine + Reduced acceptor <=> (8S)-3',8-Cyclo-7,8-dihydroguanosine 5'-triphosphate + 5'-Deoxyadenosine + L-Methionine + Acceptor (R09394, EC 4.1.99.22). Catalysed by GTP 3',8-cyclase: LPB03_08265.
(2) (8S)-3',8-Cyclo-7,8-dihydroguanosine 5'-triphosphate => Precursor Z. (8S)-3',8-Cyclo-7,8-dihydroguanosine 5'-triphosphate + H2O <=> Precursor Z + Diphosphate (R11372, EC 4.6.1.17). Catalysed by cyclic pyranopterin monophosphate synthase: LPB03_12380.
(3) Precursor Z => Molybdopterin. Precursor Z + 2 Thiocarboxy-[sulfur-carrier protein] <=> Molybdopterin + 2 Sulfur-carrier protein (R09395, EC 2.8.1.12). Catalysed by molybdopterin synthase catalytic subunit: LPB03_07820.
(4) Molybdopterin => Adenylated molybdopterin. Reaction R09726. No gene is listed for this step.
(5) Adenylated molybdopterin => Molybdoenzyme molybdenum cofactor. Adenylated molybdopterin + Molybdate <=> Molybdoenzyme molybdenum cofactor + AMP + H2O (R09735, EC 2.10.1.1). Catalysed by molybdopterin molybdotransferase: LPB03_12385.

[Further reactions]
* GTP => 2,5-Diamino-6-(5-phospho-D-ribosylamino)pyrimidin-4(3H)-one. GTP + 4 H2O <=> Formate + 2,5-Diamino-6-(5-phospho-D-ribosylamino)pyrimidin-4(3H)-one + 2 Orthophosphate (R00425, EC 3.5.4.25). Catalysed by 3,4-dihydroxy 2-butanone 4-phosphate synthase / GTP cyclohydrolase II: LPB03_01735.
* 7,8-Dihydroneopterin 3'-triphosphate => 6-Pyruvoyltetrahydropterin. 7,8-Dihydroneopterin 3'-triphosphate <=> 6-Pyruvoyltetrahydropterin + Triphosphate (R04286, EC 4.2.3.12). Catalysed by 6-pyruvoyltetrahydropterin/6-carboxytetrahydropterin synthase: LPB03_04110, LPB03_12210.
* 7,8-Dihydroneopterin => 7,8-Dihydroxanthopterin. 7,8-Dihydroneopterin + Oxygen <=> 7,8-Dihydroxanthopterin + Formate + Glycolaldehyde (R11037, EC 1.13.11.81). Catalysed by 7,8-dihydroneopterin aldolase/epimerase/oxygenase: LPB03_09135.
* 7,8-Dihydroneopterin <=> 7,8-Dihydromonapterin (R11073, EC 5.1.99.8). Catalysed by 7,8-dihydroneopterin aldolase/epimerase/oxygenase: LPB03_09135.
* Dihydrofolate <=> Folate. Dihydrofolate + NAD+ <=> Folate + NADH + H+ (R02235, EC 1.5.1.3). Catalysed by dihydrofolate reductase: LPB03_07450.
* Folate => Tetrahydrofolate. Tetrahydrofolate + 2 NAD+ <=> Folate + 2 NADH + 2 H+ (R00937, EC 1.5.1.3). Catalysed by dihydrofolate reductase: LPB03_07450.
* Tetrahydrofolate <=> THF-L-glutamate. ATP + Tetrahydrofolate + L-Glutamate <=> ADP + Orthophosphate + THF-L-glutamate (R00942, EC 6.3.2.17). Catalysed by dihydrofolate synthase / folylpolyglutamate synthase: LPB03_07175.
* Folate => Tetrahydrofolate. Tetrahydrofolate + 2 NADP+ <=> Folate + 2 NADPH + 2 H+ (R00940, EC 1.5.1.3). Catalysed by dihydrofolate reductase: LPB03_07450.
* Dihydrofolate <=> Folate. Dihydrofolate + NADP+ <=> Folate + NADPH + H+ (R02236, EC 1.5.1.3). Catalysed by dihydrofolate reductase: LPB03_07450.
* Tetrahydrobiopterin => 4a-Hydroxytetrahydrobiopterin. L-Phenylalanine + Tetrahydrobiopterin + Oxygen <=> L-Tyrosine + 4a-Hydroxytetrahydrobiopterin (R07211, EC 1.14.16.1). Catalysed by phenylalanine-4-hydroxylase: LPB03_08905.
* 4a-Hydroxytetrahydrobiopterin => Dihydrobiopterin. 4a-Hydroxytetrahydrobiopterin <=> Dihydrobiopterin + H2O (R04734, EC 4.2.1.96). Catalysed by 4a-hydroxytetrahydrobiopterin dehydratase: LPB03_01580.
* 7,8-Dihydrobiopterin => Tetrahydrobiopterin. Tetrahydrobiopterin + NADP+ <=> 7,8-Dihydrobiopterin + NADPH + H+ (R11765, EC 1.5.1.3). Catalysed by dihydrofolate reductase: LPB03_07450.
* Molybdoenzyme molybdenum cofactor => Guanylyl molybdenum cofactor. Molybdoenzyme molybdenum cofactor + GTP <=> Guanylyl molybdenum cofactor + Diphosphate (R11581, EC 2.7.7.77). Catalysed by molybdenum cofactor guanylyltransferase: LPB03_12375.
* Molybdoenzyme molybdenum cofactor => Cytidylyl molybdenum cofactor. Molybdoenzyme molybdenum cofactor + CTP <=> Cytidylyl molybdenum cofactor + Diphosphate (R11582, EC 2.7.7.76). Catalysed by molybdenum cofactor cytidylyltransferase: LPB03_08790.
* Chorismate => 4-Amino-4-deoxychorismate. Chorismate + L-Glutamine <=> 4-Amino-4-deoxychorismate + L-Glutamate (R01716, EC 2.6.1.85). Catalysed by para-aminobenzoate synthetase component I: LPB03_09040.
* THF-polyglutamate <=> THF-polyglutamate. ATP + THF-polyglutamate(n) + L-Glutamate <=> ADP + Orthophosphate + THF-polyglutamate(n+1) (R04241, EC 6.3.2.17). Catalysed by dihydrofolate synthase / folylpolyglutamate synthase: LPB03_07175.

Name of this pathway: Folate biosynthesis - Polaribacter vadi
KEGG pathway pob00790
Class: Metabolism > Metabolism of cofactors and vitamins
